(R)-pantothenate biosynthesis in Geoalkalibacter subterraneus

Class: Cofactor biosynthesis. Proteins placed by automatic annotation (unreviewed entries).

Sub-pathway: (R)-pantoate from 3-methyl-2-oxobutanoate
Step 1 of 2: 3-methyl-2-oxobutanoate hydroxymethyltransferase (EC 2.1.2.11). Genes: panB (GSUB_06465, A0A0B5FDN0)
  (6R)-5,10-methylene-5,6,7,8-tetrahydrofolate + 3-methyl-2-oxobutanoate + H2O = 2-dehydropantoate + (6S)-5,6,7,8-tetrahydrofolate [RHEA:11824]
Step 2 of 2: 2-dehydropantoate 2-reductase (EC 1.1.1.169). Genes: GSUB_00450 (A0A0B5FDI0)
  (R)-pantoate + NADP(+) = 2-dehydropantoate + NADPH + H(+) [RHEA:16233]

Sub-pathway: (R)-pantothenate from (R)-pantoate and beta-alanine
Step 1 of 1: pantoate--beta-alanine ligase (AMP-forming) (EC 6.3.2.1). Genes: panC (GSUB_06470, A0A0B5FG16)
  (R)-pantoate + beta-alanine + ATP = (R)-pantothenate + AMP + diphosphate + H(+) [RHEA:10912]
